D-Glutamine and D-glutamate metabolism in Raoultibacter timonensis
Subsystem of 1907662.33 (emmamglass/ProbioticsAndWomensHealth), a genome-scale metabolic model of Raoultibacter timonensis. It holds 3 reactions and 5 genes.
The model file names no subsystems; reactions are grouped by the subsystem or pathway that their identifiers have in BiGG, VMH, KEGG or MetaCyc, so a group may be only a fragment of its pathway.
The model names genes by KEGG entries, such as ele:Elen_2094. These are probably homologs, not this organism's own genes.

1. UDP-N-acetylmuramate:L-alanine ligase (ADP-forming), EC 6.3.2.8
   UDP-MurNAc + ATP + L-Alanine → UDP-N-acetylmuramoyl-L-alanine + ADP + Phosphate + H+  (cytosol)
   Genes: ele:Elen_2094 or metz:METMT2_0819 or ndk:I601_2734

2. UDP-N-acetylmuramoyl-L-alanine:D-glutamate ligase(ADP-forming), EC 6.3.2.9
   UDP-N-acetylmuramoyl-L-alanine + ATP + D-Glutamate → UDP-N-acetylmuramoyl-L-alanyl-D-glutamate + ADP + Phosphate + H+  (cytosol)
   Genes: ele:Elen_2097

3. Glutamate Racemase, EC 5.1.1.3
   L-Glutamate ⇌ D-Glutamate  (cytosol)
   Genes: ele:Elen_1955